# Biosynthesis of enediyne antibiotics - Solicola gregarius
KEGG pathway sgrg01059
Organism: Solicola gregarius (Prokaryotes > Bacteria > Actinomycetota > Solicola)
Projected from a reference pathway through KEGG orthologs, so not all of it need apply to this organism.
Class: Metabolism > Metabolism of terpenoids and polyketides

Enediyne natural products are potent antitumor antibiotics produced by a variety of Actinomycetes. Enediyne has a unique structure consisting of three building blocks: aromatic, sugar and enediyne core. The enediyne core contains two acetylenic groups conjugated to a double bond in a 9- or 10-membered ring, and it is synthesized by an iterative type I polyketide synthase and other tailoring proteins. The 10-membered enediyne such as calicheamicin also contains an allylic trisulfide group, which acts as a trigger for diradical formation. This diagram shows the biosynthesis of C-1027, maduropeptin, neocarzinostatin, kedarcidin and calicheamicin. Some aromatic moieties are synthesized via iterative type I polyketide synthases, and others are derived from chorismate and aromatic amino acids such as tyrosine and azatyrosine. Finally, the aromatic and sugar building blocks are attached to the enediyne core by acyltransferases, condensation enzymes and glucosyltransferases.

## Genes
  L0C25_05125: epoxide hydrolase 1 [K21159]
  L0C25_12625: epoxide hydrolase 1 [K21159]
